Vitamin B2 metabolism in Citrobacter freundii FDAARGOS 73
Subsystem of AGORA2 Citrobacter freundii FDAARGOS 73, a genome-scale metabolic model of Citrobacter freundii FDAARGOS 73, version 2.01. It holds 13 reactions and 14 genes.

reaction | equation | compartment | EC | gene rule | PMID
DB4PS: 3,4-Dihydroxy-2-butanone-4-phosphate synthase | D-ribulose 5-phosphate(2-) -> 3,4-dihydroxy-2-butanone 4-phosphate + Formate + H+ | cytosol | 4.1.99.12 | Citrobacter_freundii_FDAARGOS_73__.RAST.CDS.1836 and Citrobacter_freundii_FDAARGOS_73__.RAST.CDS.3597 | -
RBFSa: riboflavin synthase | 4-(1-D-Ribitylamino)-5-aminouracil + 3,4-dihydroxy-2-butanone 4-phosphate -> 6,7-Dimethyl-8-(1-D-ribityl)lumazine + 2 H2O + phosphate | cytosol | 2.5.1.9 | Citrobacter_freundii_FDAARGOS_73__.RAST.CDS.534 | -
RBFSb: riboflavin synthase | 2 6,7-Dimethyl-8-(1-D-ribityl)lumazine -> 4-(1-D-Ribitylamino)-5-aminouracil + Riboflavin | cytosol | 2.5.1.9 | Citrobacter_freundii_FDAARGOS_73__.RAST.CDS.1494 | -
RBFK: Riboflavin Kinase | ATP + Riboflavin -> ADP + FMN + H+ | cytosol | 2.7.1.26 | Citrobacter_freundii_FDAARGOS_73__.RAST.CDS.122 and Citrobacter_freundii_FDAARGOS_73__.RAST.CDS.122 | -
FMNAT: FMN Adenylyltransferase | ATP + FMN + H+ -> FAD + Diphosphate | cytosol | 2.7.7.2 | Citrobacter_freundii_FDAARGOS_73__.RAST.CDS.122 and Citrobacter_freundii_FDAARGOS_73__.RAST.CDS.122 | -
FMNRx: FMN reductase | FMN + H+ + NADH -> Reduced FMN + NAD+ | cytosol | 1.5.1.29 | Citrobacter_freundii_FDAARGOS_73__.RAST.CDS.1033 | -
FERO: Ferroxidase | 4 Fe2+ + 4 H+ + O2 -> 4 Fe3+ + 2 H2O | cytosol | 1.16.3.1 | Citrobacter_freundii_FDAARGOS_73__.RAST.CDS.925 or Citrobacter_freundii_FDAARGOS_73__.RAST.CDS.4987 | -
GTPCII: GTP cyclohydrolase II | GTP + 3 H2O -> 2,5-Diamino-6-hydroxy-4-(5-phosphoribosylamino)-pyrimidine + Formate + 2 H+ + Diphosphate | cytosol | 3.5.4.25 | Citrobacter_freundii_FDAARGOS_73__.RAST.CDS.1836 | -
DHPPDA: diaminohydroxyphosphoribosylaminopyrimidine deaminase | 2,5-Diamino-6-hydroxy-4-(5-phosphoribosylamino)-pyrimidine + H2O + H+ -> 5-Amino-6-(5-phosphoribosylamino)uracil + Ammonium | cytosol | 3.5.4.26 | Citrobacter_freundii_FDAARGOS_73__.RAST.CDS.533 and Citrobacter_freundii_FDAARGOS_73__.RAST.CDS.533 | -
APRAUR: 5-amino-6-(5-phosphoribosylamino)uracil reductase | 5-Amino-6-(5-phosphoribosylamino)uracil + H+ + NADPH -> 5-Amino-6-(5-phosphoribitylamino)uracil + NADP+ | cytosol | 1.1.1.193 | Citrobacter_freundii_FDAARGOS_73__.RAST.CDS.533 | -
PMDPHT: pyrimidine phosphatase | 5-Amino-6-(5-phosphoribitylamino)uracil + H2O -> 4-(1-D-Ribitylamino)-5-aminouracil + phosphate | cytosol | 3.1.3.- | - | -
GTPDPK: GTP diphosphokinase | ATP + GTP -> AMP + Guanosine 3-diphosphate 5-triphosphate + H+ | cytosol | 2.7.6.5 | Citrobacter_freundii_FDAARGOS_73__.RAST.CDS.3147 or Citrobacter_freundii_FDAARGOS_73__.RAST.CDS.4228 | -
NTD5_a: 5-Nucleotidase (dTMP) | H2O + NMN -> phosphate + N-Ribosylnicotinamide | cytosol | 3.1.3.35, 3.1.3.5, 3.1.3.89 | (Citrobacter_freundii_FDAARGOS_73__.RAST.CDS.610 or Citrobacter_freundii_FDAARGOS_73__.RAST.CDS.4517) or Citrobacter_freundii_FDAARGOS_73__.RAST.CDS.4643 | -